Nitrate reduction (assimilation) in Pseudonocardia endophytica

Class: Nitrogen metabolism. Proteins placed by automatic annotation (unreviewed entries).

Member: assimilatory sulfite reductase (ferredoxin) (EC 1.8.7.1). Genes: EV378_2295 (A0A4R1HVX2)
  hydrogen sulfide + 6 oxidized [2Fe-2S]-[ferredoxin] + 3 H2O = sulfite + 6 reduced [2Fe-2S]-[ferredoxin] + 7 H(+) [RHEA:23132]
